LPS core biosynthesis in Pseudochrobactrum saccharolyticum

Class: Bacterial outer membrane biogenesis. Proteins placed by automatic annotation (unreviewed entries).

Member: lipid IVA 3-deoxy-D-manno-octulosonic acid transferase (EC 2.4.99.12). Genes: HNQ68_000221 (A0A7W8AH33)
  lipid IVA (E. coli) + CMP-3-deoxy-beta-D-manno-octulosonate = alpha-Kdo-(2->6)-lipid IVA (E. coli) + CMP + H(+) [RHEA:28066]
